# Phenylalanine metabolism - Hymenobacter oligotrophus
KEGG pathway hyh00360
Organism: Hymenobacter oligotrophus (Prokaryotes > Bacteria > Bacteroidota > Hymenobacter)
Projected from a reference pathway through KEGG orthologs, so not all of it need apply to this organism.
Class: Metabolism > Amino acid metabolism

## Phenylacetate degradation, phenylaxetate => acetyl-CoA/succinyl-CoA (module M00878, partly present)
(1) Phenylacetic acid => Phenylacetyl-CoA. Reaction R02539. No gene is listed for this step.
(2) Phenylacetyl-CoA => 2-(1,2-Epoxy-1,2-dihydrophenyl)acetyl-CoA. Phenylacetyl-CoA + Oxygen + NADPH + H+ <=> 2-(1,2-Epoxy-1,2-dihydrophenyl)acetyl-CoA + H2O + NADP+ (R09838, EC 1.14.13.149). Catalysed by ring-1,2-phenylacetyl-CoA epoxidase subunit PaaA: D3Y59_02145; ring-1,2-phenylacetyl-CoA epoxidase subunit PaaB: D3Y59_02140; ring-1,2-phenylacetyl-CoA epoxidase subunit PaaC: paaI (D3Y59_02135); ring-1,2-phenylacetyl-CoA epoxidase subunit PaaD: paaJ (D3Y59_02130); ring-1,2-phenylacetyl-CoA epoxidase subunit PaaE: D3Y59_02110.
(3) 2-(1,2-Epoxy-1,2-dihydrophenyl)acetyl-CoA <=> 2-Oxepin-2(3H)-ylideneacetyl-CoA (R09837, EC 5.3.3.18). Catalysed by 2-(1,2-epoxy-1,2-dihydrophenyl)acetyl-CoA isomerase: D3Y59_12495.
(4) 2-Oxepin-2(3H)-ylideneacetyl-CoA => 3-Oxo-5,6-dehydrosuberyl-CoA semialdehyde. Reaction R09836. No gene is listed for this step.
(5) 3-Oxo-5,6-dehydrosuberyl-CoA semialdehyde => 3-Oxo-5,6-dehydrosuberyl-CoA. Reaction R09820. No gene is listed for this step.
(6) 3-Oxo-5,6-dehydrosuberyl-CoA => 5-Carboxy-2-pentenoyl-CoA. 3-Oxo-5,6-dehydrosuberyl-CoA + CoA <=> 5-Carboxy-2-pentenoyl-CoA + Acetyl-CoA (R09839, EC 2.3.1.223). Catalysed by 2-(1,2-epoxy-1,2-dihydrophenyl)acetyl-CoA isomerase: D3Y59_12495.
(7) 5-Carboxy-2-pentenoyl-CoA => (3S)-3-Hydroxyadipyl-CoA. 5-Carboxy-2-pentenoyl-CoA + H2O <=> (3S)-3-Hydroxyadipyl-CoA (R06942, EC 4.2.1.17). Catalysed by enoyl-CoA hydratase: D3Y59_05580.
(8) (3S)-3-Hydroxyadipyl-CoA => 3-Oxoadipyl-CoA. (3S)-3-Hydroxyadipyl-CoA + NAD+ <=> 3-Oxoadipyl-CoA + NADH + H+ (R06941, EC 1.1.1.157). Catalysed by 3-hydroxybutyryl-CoA dehydrogenase: D3Y59_04775, D3Y59_11930, D3Y59_13775.
(9) 3-Oxoadipyl-CoA => Succinyl-CoA. Reaction R00829. No gene is listed for this step.

## Further reactions
  Phenylpyruvate <=> L-Phenylalanine. L-Phenylalanine + 2-Oxoglutarate <=> Phenylpyruvate + L-Glutamate (R00694, EC 2.6.1.1, 2.6.1.9). Catalysed by aspartate aminotransferase: D3Y59_05330, D3Y59_08230, D3Y59_09905; histidinol-phosphate aminotransferase: hisC (D3Y59_04420).
  Phenylpyruvate => 2-Hydroxyphenylacetate. Phenylpyruvate + Oxygen <=> 2-Hydroxyphenylacetate + CO2 (R01372, EC 1.13.11.27). Catalysed by 4-hydroxyphenylpyruvate dioxygenase: hppD (D3Y59_01950).
  2-Phenylacetamide => Phenylacetic acid. 2-Phenylacetamide + H2O <=> Phenylacetic acid + Ammonia (R02540, EC 3.5.1.4). Catalysed by amidase: D3Y59_04900.
  L-Phenylalanine => L-Tyrosine. Tetrahydrobiopterin + L-Phenylalanine + Oxygen <=> Dihydrobiopterin + L-Tyrosine + H2O (R01795, EC 1.14.16.1). Catalysed by phenylalanine-4-hydroxylase: phhA (D3Y59_03210), D3Y59_06605.
